cutin biosynthesis

Organism: Sorghum bicolor
Source: SorghumBicolorCyc table of 20230103 (computationally predicted pathway/genome database)

Reaction steps:
1. oleoyl-CoA + H2O => H+ + oleate + coenzyme A (EC 3.1.2.2; RXN-9666)
   enzyme: palmitoyl-CoA hydrolase, encoded by Sobic.002G128900, Sobic.002G265300, Sobic.006G175900, Sobic.006G175800, Sobic.006G085601, Sobic.007G195300, Sobic.005G232000, Sobic.009G114800, Sobic.003G008200, Sobic.003G008300, Sobic.003G378301
2. oleate + dioxygen + a reduced [NADPH-hemoprotein reductase] => 18-hydroxyoleate + an oxidized [NADPH-hemoprotein reductase] + H2O (EC 1.14.14.80; RXN-16400)
   enzyme: oleate 18-hydroxylase, encoded by Sobic.001G491400
   enzyme: long-chain fatty acid omega-monooxygenase, encoded by Sobic.006G177000, Sobic.001G509901, Sobic.004G288500, Sobic.008G036000, Sobic.005G037000, Sobic.009G155500, Sobic.003G360600, Sobic.003G362700
3. 18-hydroxyoleate + NADP+ => 18-oxo-oleate + NADPH + H+ (EC 1.1.1; RXN-16416)
   enzyme: 18-hydroxyoleate dehydrogenase, encoded by Sobic.004G282800, Sobic.007G122400, Sobic.001G530300, Sobic.001G320300, Sobic.006G185600, Sobic.002G181800
4. 18-oxo-oleate + NADP+ + H2O => α,ω-9Z-octadecenedioate + NADPH + 2 H+ (EC 1.2.1; RXN-16417)
   no enzyme is linked to this step in the database
5. a hydroperoxy-fatty-acyl-[lipid] + oleate => 9,10-epoxystearate + a hydroxy-fatty-acyl-[lipid] (EC 1.11.2.3; RXN-9804)
   no enzyme is linked to this step in the database
   follows step 1
6. 9,10-epoxystearate + dioxygen + a reduced [NADPH-hemoprotein reductase] => 9,10-epoxy-18-hydroxystearate + H2O + an oxidized [NADPH-hemoprotein reductase] (EC 1.14.14.80; RXN-9805)
   enzyme: long-chain fatty acid omega-monooxygenase, encoded by Sobic.006G177000, Sobic.001G509901, Sobic.004G288500, Sobic.008G036000, Sobic.005G037000, Sobic.009G155500, Sobic.003G360600, Sobic.003G362700
7. a hydroperoxy-fatty-acyl-[lipid] + 18-hydroxyoleate => 9,10-epoxy-18-hydroxystearate + a hydroxy-fatty-acyl-[lipid] (EC 1.11.2.3; RXN-1064)
   no enzyme is linked to this step in the database
   follows step 2
8. 9,10-epoxy-18-hydroxystearate + H2O => 9,10,18-trihydroxystearate (EC 3.3.2; RXN-1065)
   no enzyme is linked to this step in the database
   follows step 6
9. 9,10-epoxystearate + H2O => (9R,10S)-dihydroxystearate (EC 3.3.2; RXN-9806)
   no enzyme is linked to this step in the database
   follows step 5
10. (9R,10S)-dihydroxystearate + dioxygen + a reduced [NADPH-hemoprotein reductase] => 9,10,18-trihydroxystearate + H2O + an oxidized [NADPH-hemoprotein reductase] (EC 1.14.14.80; RXN-9807)
   enzyme: long-chain fatty acid omega-monooxygenase, encoded by Sobic.006G177000, Sobic.001G509901, Sobic.004G288500, Sobic.008G036000, Sobic.005G037000, Sobic.009G155500, Sobic.003G360600, Sobic.003G362700
11. palmitoyl-CoA + H2O => H+ + palmitate + coenzyme A (EC 3.1.2.2; PALMITOYL-COA-HYDROLASE-RXN)
   enzyme: palmitoyl-CoA thioesterase, encoded by Sobic.003G380600, Sobic.002G265300, Sobic.006G175900, Sobic.006G175800
   enzyme: palmitoyl-CoA hydrolase, encoded by Sobic.002G128900, Sobic.006G085601, Sobic.007G195300, Sobic.005G232000, Sobic.009G114800, Sobic.003G008200, Sobic.003G008300, Sobic.003G378301
12. palmitate + dioxygen + a reduced [NADPH-hemoprotein reductase] => 16-hydroxypalmitate + an oxidized [NADPH-hemoprotein reductase] + H2O (EC 1.14.14.80; RXN-16398)
   enzyme: palmitate ω-hydroxylase, encoded by Sobic.001G491400
   enzyme: long-chain fatty acid omega-monooxygenase, encoded by Sobic.006G177000, Sobic.001G509901, Sobic.004G288500, Sobic.008G036000, Sobic.005G037000, Sobic.009G155500, Sobic.003G360600, Sobic.003G362700
13. 16-hydroxypalmitate + NADP+ => H+ + 16-oxo-palmitate + NADPH (EC 1.1.1; RXN-9802)
   enzyme: 16-hydroxypalmitate dehydrogenase, encoded by Sobic.004G282800, Sobic.007G122400, Sobic.001G530300, Sobic.001G320300, Sobic.006G185600, Sobic.002G181800
14. 16-oxo-palmitate + NADP+ + H2O => 2 H+ + hexadecanedioate + NADPH (EC 1.2.1; RXN-9803)
   no enzyme is linked to this step in the database
15. 16-hydroxypalmitate + coenzyme A + ATP => 16-hydroxypalmitoyl-CoA + diphosphate + AMP (EC 6.2.1.3; RXN-16389)
   enzyme: long-chain-fatty-acid--CoA ligase, encoded by Sobic.006G272600, Sobic.006G247200, Sobic.006G247300, Sobic.006G079500, Sobic.008G051300, Sobic.008G010800, Sobic.005G054900, Sobic.005G020300, Sobic.005G033100, Sobic.005G156100, Sobic.009G031400, Sobic.003G242000, Sobic.003G303900, Sobic.003G004900, Sobic.003G258200, Sobic.010G045500, Sobic.010G045400, Sobic.010G214900
   follows step 12
16. 16-hydroxypalmitoyl-CoA + NADPH + dioxygen + H+ => 10,16-dihydroxypalmitoyl-CoA + NADP+ + H2O (EC 1.14.13; RXN-1062)
   enzyme: enzyme, encoded by Sobic.003G058600, Sobic.K028300, Sobic.005G151900, Sobic.005G219500, Sobic.008G014200, Sobic.004G006400, Sobic.007G015200, Sobic.007G041200, Sobic.007G015100, Sobic.001G137900, Sobic.001G195300, Sobic.006G261000

Genes (57): Sobic.002G128900, Sobic.002G265300, Sobic.006G175900, Sobic.006G175800, Sobic.006G085601, Sobic.007G195300, Sobic.005G232000, Sobic.009G114800, Sobic.003G008200, Sobic.003G008300, Sobic.003G378301, Sobic.001G491400, Sobic.006G177000, Sobic.001G509901, Sobic.004G288500, Sobic.008G036000, Sobic.005G037000, Sobic.009G155500, Sobic.003G360600, Sobic.003G362700, Sobic.004G282800, Sobic.007G122400, Sobic.001G530300, Sobic.001G320300, Sobic.006G185600, Sobic.002G181800, Sobic.003G380600, Sobic.006G272600, Sobic.006G247200, Sobic.006G247300, Sobic.006G079500, Sobic.008G051300, Sobic.008G010800, Sobic.005G054900, Sobic.005G020300, Sobic.005G033100, Sobic.005G156100, Sobic.009G031400, Sobic.003G242000, Sobic.003G303900, Sobic.003G004900, Sobic.003G258200, Sobic.010G045500, Sobic.010G045400, Sobic.010G214900, Sobic.003G058600, Sobic.K028300, Sobic.005G151900, Sobic.005G219500, Sobic.008G014200, Sobic.004G006400, Sobic.007G015200, Sobic.007G041200, Sobic.007G015100, Sobic.001G137900, Sobic.001G195300, Sobic.006G261000

Identifier: PWY-321
Synonyms: cutin monomer biosynthesis
Pathway class: Epidermal Structures; Fatty Acid and Lipid Biosynthesis
Evidence in the reference record: experimental
References: PMID 18440267, 11493698, 17868380, 16404574

Summary (from the reference record of this pathway):
Above-ground epidermal surfaces of vascular plants are covered by a lipophilic layer known as the cuticle. The cuticle functions as a barrier to control the movement of gas, water and solute, as well as plant pathogens. Plant cuticles are composed of cutin and cuticular wax. Cutin is a polymer comprised of cutin monomers that are attached to each other by an ester linkage. Cutin monomers include C16 and C18 fatty acids and their derivatives, and glycerol. Among the fatty acid derivatives, ω-hydroxy-, polyhydroxy-, and epoxy-fatty acids are typical cutin monomers. α,ω-dicarboxylic acids are signatures of suberin (see suberin monomers biosynthesis), and are generally found in trace level in cutin. However, they count for more than 50% of cutin monomers in Arabidopsis. Among the enzymes characterized for the pathway, the Arabidopsis CYP86A8 and CYP94C1 both catalyze ω:-hydroxylation of fatty acids. However they displayed distinct substrate specificities. While, CYP86A8 was capable hydroxylate palmitate and stearate, but not expoxy fatty acids[PMID 11493698], CYP94C1 more effectively metabolized the latter[PMID 17868380]. A CYP P450 activity detected in soybean also had preference towards fatty acid epoxides.
